Vesicle trafficking > anterograde trafficking > vacuolar protein sorting > lytic vacuole sorting receptor (VSR)
Glycine max, MapMan bin assignment (MapMan store resource 533)

Identifier: 22.1.4.1
Parent bin: Vesicle trafficking > anterograde trafficking > vacuolar protein sorting

Genes assigned to this bin (10):
- LOC100776184 (vacuolar-sorting receptor 1)
- LOC100777949 (vacuolar-sorting receptor 1)
- LOC100790467 (vacuolar-sorting receptor 6)
- LOC100800382 (vacuolar-sorting receptor 6)
- LOC100803958 (vacuolar-sorting receptor 1)
- LOC100806422 (vacuolar-sorting receptor 1)
- LOC100807514 (vacuolar-sorting receptor 1)
- LOC100807869 (vacuolar-sorting receptor 1)
- LOC100815266 (vacuolar-sorting receptor 1)
- LOC100820115 (vacuolar-sorting receptor 1)
